Protein neddylation in Moesziomyces antarcticus

Class: Protein modification. Proteins placed by automatic annotation (unreviewed entries).

Other members. Genes: PAN0_004d2436 (A0A081CC30), PAN0_018d5692 (A0A081CLB8), PSANT_02232 (A0A5C3FLV4), PSANT_06413 (A0A5C3FWL6)
